Gibberellin biosynthesis I (non C-3, non C-13 hydroxylation)

Organism: Oryza brachyantha
Source: Plant Reactome R-OBR-1119625; GO: gibberellin biosynthetic process (GO:0009686)

Inferred computationally, by protein orthology, from the curated rice pathway; names of forms and residue numbers follow that pathway's proteins.

Part of: Hormone signaling, transport, and metabolism

Steps in order:

Reaction 1: GA12+O2+alpha-ketoglutarate->GA15+CO2+succinate
Reaction: GA12 + O2 + 2OG => GA15 + CO2 + SUCCA
Compartment: cytosol
Where:
  GA12 = gibberellin A12
  2OG = 2-oxoglutarate(2-)
  GA15 = gibberellin A15 (diacid form)
  SUCCA = succinate(2-)
Next: step 2

Reaction 2: GA15+alpha-ketoglutarate+O2->GA24+succinate+CO2+H2O
Reaction: GA15 + 2OG + O2 => GA24 + SUCCA + CO2 + H2O
Compartment: cytosol
Catalyst: gibberellin 20-oxidase, 2-oxoglutarate-dependent dioxygenase activity (EC 1.14.11)
Where:
  GA24 = gibberellin A24
  gibberellin 20-oxidase = any of OB07G10330, LOC102722253
Next: step 4, step 3

Reaction 3: GA24+O2+alpha-ketoglutarate->GA9+CO2+succinate
Reaction: GA24 + O2 + 2OG => GA9 + CO2 + SUCCA
Compartment: cytosol
Where:
  GA9 = gibberellin A9

Reaction 4: GA24+O2+alpha-ketoglutarate->GA25+CO2+succinate
Reaction: GA24 + O2 + 2OG => GA25 + CO2 + SUCCA
Compartment: cytosol
Where:
  GA25 = gibberellin A25

Members (2): LOC102722253, OB07G10330